Riboflavin biosynthesis in Saccharothrix texasensis

Class: Cofactor biosynthesis. Proteins placed by automatic annotation (unreviewed entries).

Sub-pathway: 2-hydroxy-3-oxobutyl phosphate from D-ribulose 5-phosphate
Step 1 of 1: 3,4-dihydroxy-2-butanone-4-phosphate synthase (EC 4.1.99.12); GTP cyclohydrolase II (EC 3.5.4.25). Genes: ribBA (EDD40_6908, A0A3N1HG57)
  D-ribulose 5-phosphate = (2S)-2-hydroxy-3-oxobutyl phosphate + formate + H(+) [RHEA:18457]
  GTP + 4 H2O = 2,5-diamino-6-hydroxy-4-(5-phosphoribosylamino)-pyrimidine + formate + 2 phosphate + 3 H(+) [RHEA:23704]

Sub-pathway: 5-amino-6-(D-ribitylamino)uracil from GTP
Step 1 of 4: GTP cyclohydrolase II (EC 3.5.4.25). Genes: ribA (EDD40_3500, A0A3N1H6P7)
  GTP + 4 H2O = 2,5-diamino-6-hydroxy-4-(5-phosphoribosylamino)-pyrimidine + formate + 2 phosphate + 3 H(+) [RHEA:23704]
Step 2 of 4: diaminohydroxyphosphoribosylaminopyrimidine deaminase (EC 3.5.4.26); 5-amino-6-(5-phosphoribosylamino)uracil reductase (EC 1.1.1.193). Genes: EDD40_6906 (A0A3N1HG61)
  2,5-diamino-6-hydroxy-4-(5-phosphoribosylamino)-pyrimidine + H2O + H(+) = 5-amino-6-(5-phospho-D-ribosylamino)uracil + NH4(+) [RHEA:21868]
  5-amino-6-(5-phospho-D-ribitylamino)uracil + NADP(+) = 5-amino-6-(5-phospho-D-ribosylamino)uracil + NADPH + H(+) [RHEA:17845]

Sub-pathway: riboflavin from 2-hydroxy-3-oxobutyl phosphate and 5-amino-6-(D-ribitylamino)uracil
Step 1 of 2: 6,7-dimethyl-8-ribityllumazine synthase (EC 2.5.1.78). Genes: ribH (EDD40_6909, A0A3N1HG46)
  (2S)-2-hydroxy-3-oxobutyl phosphate + 5-amino-6-(D-ribitylamino)uracil = 6,7-dimethyl-8-(1-D-ribityl)lumazine + phosphate + 2 H2O + H(+) [RHEA:26152]
